L-serine biosynthesis in Flavobacterium hiemivividum

Class: Amino-acid biosynthesis. Proteins placed by automatic annotation (unreviewed entries).

Sub-pathway: L-serine from 3-phospho-D-glycerate
Step 2 of 3: phosphoserine transaminase (EC 2.6.1.52). Genes: serC (E0F98_08705, A0A4R5CWC6)
  O-phospho-L-serine + 2-oxoglutarate = 3-phosphooxypyruvate + L-glutamate [RHEA:14329]
  4-(phosphooxy)-L-threonine + 2-oxoglutarate = (R)-3-hydroxy-2-oxo-4-phosphooxybutanoate + L-glutamate [RHEA:16573]
Step 3 of 3: phosphoserine phosphatase (EC 3.1.3.3). Genes: serB (E0F98_01680, A0A4R5D3I3)
  O-phospho-D-serine + H2O = D-serine + phosphate [RHEA:24873]
  O-phospho-L-serine + H2O = L-serine + phosphate [RHEA:21208]
